Organism: Mesorhizobium waimense. Proteins placed by automatic annotation (unreviewed entries).

Sub-pathway: 5-phospho-alpha-D-ribose 1-diphosphate from D-ribose 5-phosphate (route I)
Step 1 of 1: ribose-phosphate diphosphokinase (EC 2.7.6.1). Genes: prs (D3227_14020, A0A3A5KXD6)
  D-ribose 5-phosphate + ATP = 5-phospho-alpha-D-ribose 1-diphosphate + AMP + H(+) [RHEA:15609]

Sub-pathway: 5-phospho-alpha-D-ribose 1-diphosphate from D-ribose 5-phosphate (route II)
Step 3 of 3: ribose 1,5-bisphosphate phosphokinase (EC 2.7.4.23). Genes: phnN (D3227_00535, A0A3A5L665)
  alpha-D-ribose 1,5-bisphosphate + ATP = 5-phospho-alpha-D-ribose 1-diphosphate + ADP [RHEA:20109]

Not placed at a step:
Member: phosphopentomutase (EC 5.4.2.7). Genes: deoB (D3227_16030, A0A3A5KRP4)
  2-deoxy-alpha-D-ribose 1-phosphate = 2-deoxy-D-ribose 5-phosphate [RHEA:27658]
  alpha-D-ribose 1-phosphate = D-ribose 5-phosphate [RHEA:18793]

Pathway: 5-phospho-alpha-D-ribose 1-diphosphate biosynthesis (metabolic intermediate biosynthesis) in Mesorhizobium waimense.
